L-homocysteine biosynthesis in Achromobacter aloeverae

Class: Amino-acid biosynthesis. Proteins placed by automatic annotation (unreviewed entries).

Sub-pathway: L-homocysteine from S-adenosyl-L-homocysteine
Step 1 of 1: adenosylhomocysteinase (EC 3.13.2.1). Genes: ahcY (C7R54_18100, A0A4Q1HH90)
  S-adenosyl-L-homocysteine + H2O = L-homocysteine + adenosine [RHEA:21708]
